Dimethylallyl diphosphate biosynthesis in Acidilutibacter cellobiosedens

Class: Isoprenoid biosynthesis. Proteins placed by automatic annotation (unreviewed entries).

Sub-pathway: dimethylallyl diphosphate from (2E)-4-hydroxy-3-methylbutenyl diphosphate
Step 1 of 1: 4-hydroxy-3-methylbut-2-enyl diphosphate reductase (EC 1.17.7.4). Genes: ispH (EQM13_08995, A0A410QCX9)
  isopentenyl diphosphate + 2 oxidized [2Fe-2S]-[ferredoxin] + H2O = (2E)-4-hydroxy-3-methylbut-2-enyl diphosphate + 2 reduced [2Fe-2S]-[ferredoxin] + 2 H(+) [RHEA:24488]
  dimethylallyl diphosphate + 2 oxidized [2Fe-2S]-[ferredoxin] + H2O = (2E)-4-hydroxy-3-methylbut-2-enyl diphosphate + 2 reduced [2Fe-2S]-[ferredoxin] + 2 H(+) [RHEA:24825]
